Organism: Corynebacterium marinum DSM 44953. Proteins placed by automatic annotation (unreviewed entries).

Other members. Genes: efp (B840_06780, A0A0B6TW49)

Pathway: polypeptide chain elongation (protein biosynthesis) in Corynebacterium marinum DSM 44953.
